N-acetylneuraminate degradation in Actinobacillus porcitonsillarum

Class: Amino-sugar metabolism. Proteins placed by automatic annotation (unreviewed entries).

Sub-pathway: D-fructose 6-phosphate from N-acetylneuraminate
Step 1 of 5: N-acetylneuraminate lyase (EC 4.1.3.3). Genes: nanA (DDU33_07380, A0A2U8FK72)
  aceneuramate = aldehydo-N-acetyl-D-mannosamine + pyruvate [RHEA:23296]
Step 3 of 5: N-acylglucosamine-6-phosphate 2-epimerase (EC 5.1.3.9). Genes: nanE (DDU33_07370, A0A2U8FK11)
  an N-acyl-D-glucosamine 6-phosphate = an N-acyl-D-mannosamine 6-phosphate [RHEA:23932]
Step 5 of 5: glucosamine-6-phosphate deaminase (EC 3.5.99.6). Genes: nagB (DDU33_07385, A0A2U8FK29)
  alpha-D-glucosamine 6-phosphate + H2O = beta-D-fructose 6-phosphate + NH4(+) [RHEA:12172]
